(R)-pantothenate biosynthesis in Longibacter salinarum

Class: Cofactor biosynthesis. Proteins placed by automatic annotation (unreviewed entries).

Sub-pathway: (R)-pantoate from 3-methyl-2-oxobutanoate
Step 1 of 2: 3-methyl-2-oxobutanoate hydroxymethyltransferase (EC 2.1.2.11). Genes: panB (CRI94_12370, A0A2A8CW17)
  (6R)-5,10-methylene-5,6,7,8-tetrahydrofolate + 3-methyl-2-oxobutanoate + H2O = 2-dehydropantoate + (6S)-5,6,7,8-tetrahydrofolate [RHEA:11824]

Sub-pathway: beta-alanine from L-aspartate
Step 1 of 1: aspartate 1-decarboxylase (EC 4.1.1.11). Genes: panD (CRI94_01335, A0A2A8D259)
  L-aspartate + H(+) = beta-alanine + CO2 [RHEA:19497]

Sub-pathway: (R)-pantothenate from (R)-pantoate and beta-alanine
Step 1 of 1: pantoate--beta-alanine ligase (AMP-forming) (EC 6.3.2.1). Genes: panC (CRI94_01330, A0A2A8D2C2)
  (R)-pantoate + beta-alanine + ATP = (R)-pantothenate + AMP + diphosphate + H(+) [RHEA:10912]
